Glycogen biosynthesis in Vibrio agarilyticus

Class: Glycan biosynthesis. Proteins placed by automatic annotation (unreviewed entries).

Member: glucose-1-phosphate adenylyltransferase (EC 2.7.7.27). Genes: glgC (HGP28_00210, A0A7X8YFF0)
  alpha-D-glucose 1-phosphate + ATP + H(+) = ADP-alpha-D-glucose + diphosphate [RHEA:12120]
Member: starch synthase (EC 2.4.1.21). Genes: glgA (HGP28_00205, A0A7X8YFA1)
  [(1->4)-alpha-D-glucosyl](n) + ADP-alpha-D-glucose = [(1->4)-alpha-D-glucosyl](n+1) + ADP + H(+) [RHEA:18189]
Other members. Genes: glgB (HGP28_02805, A0A7X8TNL2)
